Organism: Neotabrizicola shimadae N10, genome GCF_019623905.1 (Alphaproteobacteria); 9 of 11 orthologous groups of one pathway present.

- PrsA, Phosphoribosylpyrophosphate synthetase (COG0462; EC 2.7.6.1): JO391_RS12530 (WP_220660817.1, 339 aa)
  D-ribose 5-phosphate + ATP = 5-phospho-alpha-D-ribose 1-diphosphate + AMP + H(+)
- HisG, ATP phosphoribosyltransferase (COG0040; EC 2.4.2.17): JO391_RS02785 (WP_220662686.1, 225 aa)
  1-(5-phospho-beta-D-ribosyl)-ATP + diphosphate = 5-phospho-alpha-D-ribose 1-diphosphate + ATP
- HisI2, Phosphoribosyl-ATP pyrophosphohydrolase (COG0140; EC 3.6.1.31): JO391_RS11085 (WP_220660556.1, 102 aa)
  1-(5-phospho-beta-D-ribosyl)-ATP + H2O = 1-(5-phospho-beta-D-ribosyl)-5'-AMP + diphosphate + H(+)
- HisI1, Phosphoribosyl-AMP cyclohydrolase (COG0139; EC 3.5.4.19): JO391_RS06410 (WP_220663480.1, 120 aa), JO391_RS12280 (WP_220660778.1, 156 aa)
  1-(5-phospho-beta-D-ribosyl)-5'-AMP + H2O = 1-(5-phospho-beta-D-ribosyl)-5-[(5-phospho-beta-D-ribosylamino)methylideneamino]imidazole-4-carboxamide
- HisA, Phosphoribosylformimino-5-aminoimidazole carboxamide ribonucleotide (ProFAR) isomerase (COG0106; EC 5.3.1.16): JO391_RS11070 (WP_220660553.1, 238 aa)
  1-(5-phospho-beta-D-ribosyl)-5-[(5-phospho-beta-D-ribosylamino)methylideneamino]imidazole-4-carboxamide = 5-[(5-phospho-1-deoxy-D-ribulos-1-ylimino)methylamino]-1-(5-phospho-beta-D-ribosyl)imidazole-4-carboxamide
- HisF, Imidazole glycerol-phosphate, synthase subunit (COG0107; EC 4.3.2.10): JO391_RS11080 (WP_220660555.1, 253 aa)
  5-[(5-phospho-1-deoxy-D-ribulos-1-ylimino)methylamino]-1-(5-phospho-beta-D-ribosyl)imidazole-4-carboxamide + L-glutamine = D-erythro-1-(imidazol-4-yl)glycerol 3-phosphate + 5-amino-1-(5-phospho-beta-D-ribosyl)imidazole-4-carboxamide + L-glutamate + H(+)
- HisH, Imidazole glycerol-phosphate synthase, glutamine amidotransferase subunit (COG0118; EC 4.3.2.10): JO391_RS11055 (WP_220660550.1, 213 aa)
  5-[(5-phospho-1-deoxy-D-ribulos-1-ylimino)methylamino]-1-(5-phospho-beta-D-ribosyl)imidazole-4-carboxamide + L-glutamine = D-erythro-1-(imidazol-4-yl)glycerol 3-phosphate + 5-amino-1-(5-phospho-beta-D-ribosyl)imidazole-4-carboxamide + L-glutamate + H(+)
- HisB2, Imidazole glycerol-phosphate dehydratase (COG0131; EC 4.2.1.19): JO391_RS11050 (WP_220660549.1, 195 aa)
  D-erythro-1-(imidazol-4-yl)glycerol 3-phosphate = 3-(imidazol-4-yl)-2-oxopropyl phosphate + H2O
- HisD, Histidinol dehydrogenase (COG0141; EC 1.1.1.23): JO391_RS00490 (WP_220662274.1, 435 aa)
  L-histidinol + 2 NAD(+) + H2O = L-histidine + 2 NADH + 3 H(+)
Not found in this genome: HisB1/GmhB (COG0241), HIS2 (COG1387)

Pathway or system: Histidine biosynthesis.
